Organism: Oryza brachyantha
Source: PlantRegMap
Method: promoter scan with the factor's binding motif, no further support

Genes with the motif in their promoter (192):
EPlOBRG00000000985 EPlOBRG00000000988 EPlOBRG00000001115 EPlOBRG00000001727 EPlOBRG00000001839 EPlOBRG00000001944 OB0037G10250 OB0066G10040 OB0072G10030 OB01G12190 OB01G12730 OB01G15330 OB01G19300 OB01G21470 OB01G24100 OB01G25490 OB01G25870 OB01G28610 OB01G31370 OB01G31940 OB01G32500 OB01G33830 OB01G33950 OB01G38100 OB01G38140
OB01G38440 OB01G38490 OB01G38560 OB01G41850 OB01G43280 OB01G43560 OB01G45080 OB01G45550 OB01G45640 OB01G45710 OB01G45960 OB01G46540 OB01G48160 OB01G50120 OB01G50250 OB01G50810 OB01G52360 OB01G52470 OB01G53860 OB0208G10020 OB02G11200 OB02G13120 OB02G17070 OB02G17270 OB02G20560
OB02G20810 OB02G22180 OB02G24080 OB02G25410 OB02G28150 OB02G30790 OB02G31960 OB02G33560 OB02G34410 OB02G36010 OB02G41370 OB0325G10010 OB03G16510 OB03G19520 OB03G21100 OB03G22090 OB03G27330 OB03G28260 OB03G29550 OB03G30290 OB03G30370 OB03G30520 OB03G33370 OB03G33820 OB03G33990
OB03G34160 OB03G38270 OB03G38990 OB03G39040 OB03G44310 OB03G44510 OB03G47960 OB04G16250 OB04G21930 OB04G22420 OB04G25950 OB04G26150 OB04G28620 OB04G28960 OB04G30180 OB04G31090 OB04G32340 OB04G34760 OB04G34860 OB04G37040 OB05G11150 OB05G12250 OB05G12560 OB05G15310 OB05G17970
OB05G18770 OB05G20640 OB05G20910 OB05G23920 OB05G25250 OB05G25900 OB05G27850 OB05G27950 OB05G31350 OB05G32180 OB05G34130 OB06G12800 OB06G13110 OB06G14830 OB06G16160 OB06G21110 OB06G21130 OB06G22430 OB06G24490 OB06G25960 OB06G29140 OB06G30140 OB06G33730 OB06G35840 OB07G10060
OB07G12950 OB07G13260 OB07G13660 OB07G13850 OB07G14400 OB07G18640 OB07G23320 OB07G23390 OB07G25740 OB07G27640 OB07G28920 OB07G30070 OB07G31560 OB08G10590 OB08G11130 OB08G16200 OB08G16260 OB08G17930 OB08G19080 OB08G19480 OB08G20880 OB08G21820 OB08G22430 OB08G24560 OB08G27870
OB08G28160 OB09G11940 OB09G12310 OB09G13600 OB09G15680 OB09G16530 OB09G16550 OB09G18000 OB09G18870 OB09G19050 OB09G20180 OB09G20630 OB09G20940 OB09G23970 OB09G24620 OB09G25470 OB10G11000 OB10G17080 OB10G17460 OB10G18480 OB10G19750 OB10G20700 OB10G22820 OB10G23350 OB11G10550
OB11G10900 OB11G12120 OB11G13780 OB11G14120 OB11G18080 OB11G20850 OB11G24680 OB11G24930 OB11G25110 OB11G26720 OB12G10320 OB12G11150 OB12G12690 OB12G15940 OB12G16850 OB12G19730 OB12G23320

Regulon: OB07G20740 targets
